# Folate biosynthesis - Thermothelomyces thermophilus
KEGG pathway mtm00790
Organism: Thermothelomyces thermophilus (Eukaryotes > Fungi > Ascomycetes > Sordariomycetes)
Projected from a reference pathway through KEGG orthologs, so not all of it need apply to this organism.
Class: Metabolism > Metabolism of cofactors and vitamins

Tetrahydrofolate biosynthesis, GTP => THF (module M00126, partly present)
1. GTP => Formamidopyrimidine nucleoside triphosphate. GTP + H2O <=> Formamidopyrimidine nucleoside triphosphate (R00428, EC 3.5.4.16). Catalysed by GTP cyclohydrolase IA: MYCTH_2300003.
2. Formamidopyrimidine nucleoside triphosphate => 2,5-Diaminopyrimidine nucleoside triphosphate. Formamidopyrimidine nucleoside triphosphate + H2O <=> 2,5-Diaminopyrimidine nucleoside triphosphate + Formate (R05046, EC 3.5.4.16). Catalysed by GTP cyclohydrolase IA: MYCTH_2300003.
3. 2,5-Diaminopyrimidine nucleoside triphosphate <=> 2,5-Diamino-6-(5'-triphosphoryl-3',4'-trihydroxy-2'-oxopentyl)-amino-4-oxopyrimidine (R05048, EC 3.5.4.16). Catalysed by GTP cyclohydrolase IA: MYCTH_2300003.
4. 2,5-Diamino-6-(5'-triphosphoryl-3',4'-trihydroxy-2'-oxopentyl)-amino-4-oxopyrimidine => 7,8-Dihydroneopterin 3'-triphosphate. 7,8-Dihydroneopterin 3'-triphosphate + H2O <=> 2,5-Diamino-6-(5'-triphosphoryl-3',4'-trihydroxy-2'-oxopentyl)-amino-4-oxopyrimidine (R04639, EC 3.5.4.16). Catalysed by GTP cyclohydrolase IA: MYCTH_2300003.
5. 7,8-Dihydroneopterin 3'-triphosphate => Dihydroneopterin phosphate. Reaction R04638. No gene is listed for this step.
6. Dihydroneopterin phosphate => 7,8-Dihydroneopterin. Reaction R04621. No gene is listed for this step.
  Alternative to steps 5-6: 7,8-Dihydroneopterin 3'-triphosphate => 7,8-Dihydroneopterin. 7,8-Dihydroneopterin 3'-triphosphate + 3 H2O <=> 7,8-Dihydroneopterin + 3 Orthophosphate (R04620, EC 3.1.3.1). Catalysed by alkaline phosphatase: MYCTH_2304549; alkaline phosphatase D: MYCTH_2138498, MYCTH_116363.
7. 7,8-Dihydroneopterin => 6-(Hydroxymethyl)-7,8-dihydropterin. Reaction R03504. No gene is listed for this step.
8. 6-(Hydroxymethyl)-7,8-dihydropterin => 6-Hydroxymethyl-7,8-dihydropterin diphosphate. ATP + 6-(Hydroxymethyl)-7,8-dihydropterin <=> AMP + 6-Hydroxymethyl-7,8-dihydropterin diphosphate (R03503, EC 2.7.6.3). Catalysed by 2-amino-4-hydroxy-6-hydroxymethyldihydropteridine diphosphokinase / dihydropteroate synthase: MYCTH_2068493.
9. From the product of step 7: 6-(Hydroxymethyl)-7,8-dihydropterin => Dihydropteroate. 6-(Hydroxymethyl)-7,8-dihydropterin + 4-Aminobenzoate <=> Dihydropteroate + H2O (R03066, EC 2.5.1.15). Catalysed by 2-amino-4-hydroxy-6-hydroxymethyldihydropteridine diphosphokinase / dihydropteroate synthase: MYCTH_2068493.
10. From the product of step 8: 6-Hydroxymethyl-7,8-dihydropterin diphosphate => Dihydropteroate. 6-Hydroxymethyl-7,8-dihydropterin diphosphate + 4-Aminobenzoate <=> Diphosphate + Dihydropteroate (R03067, EC 2.5.1.15). Catalysed by 2-amino-4-hydroxy-6-hydroxymethyldihydropteridine diphosphokinase / dihydropteroate synthase: MYCTH_2068493.
11. Dihydropteroate => Dihydrofolate. ATP + Dihydropteroate + L-Glutamate <=> ADP + Orthophosphate + Dihydrofolate (R02237, EC 6.3.2.12, 6.3.2.17). Catalysed by folylpolyglutamate synthase: MYCTH_2293954, MYCTH_2049934; dihydrofolate synthase: MYCTH_2300611.
12. Dihydrofolate <=> Tetrahydrofolate. Tetrahydrofolate + NAD+ <=> Dihydrofolate + NADH + H+ (R00936, EC 1.5.1.3). Catalysed by dihydrofolate reductase: MYCTH_2303933. Alternatively: Tetrahydrofolate + NADP+ <=> Dihydrofolate + NADPH + H+ (R00939, EC 1.5.1.3). Catalysed by dihydrofolate reductase: MYCTH_2303933.

Molybdenum cofactor biosynthesis, GTP => molybdenum cofactor (module M00880, partly present)
1. GTP => (8S)-3',8-Cyclo-7,8-dihydroguanosine 5'-triphosphate. GTP + S-Adenosyl-L-methionine + Reduced acceptor <=> (8S)-3',8-Cyclo-7,8-dihydroguanosine 5'-triphosphate + 5'-Deoxyadenosine + L-Methionine + Acceptor (R09394, EC 4.1.99.22). Catalysed by GTP 3',8-cyclase: MYCTH_2304786.
2. (8S)-3',8-Cyclo-7,8-dihydroguanosine 5'-triphosphate => Precursor Z. Reaction R11372. No gene is listed for this step.
3. Precursor Z => Molybdopterin. Precursor Z + 2 Thiocarboxy-[sulfur-carrier protein] <=> Molybdopterin + 2 Sulfur-carrier protein (R09395, EC 2.8.1.12). Catalysed by molybdopterin synthase catalytic subunit: MYCTH_2142160.
4. Molybdopterin => Adenylated molybdopterin. ATP + Molybdopterin <=> Diphosphate + Adenylated molybdopterin (R09726, EC 2.7.7.75). Catalysed by gephyrin: MYCTH_2298562.
5. Adenylated molybdopterin => Molybdoenzyme molybdenum cofactor. Adenylated molybdopterin + Molybdate <=> Molybdoenzyme molybdenum cofactor + AMP + H2O (R09735, EC 2.10.1.1). Catalysed by gephyrin: MYCTH_2298562.

Further reactions
  GTP => 2,5-Diamino-6-(5-phospho-D-ribosylamino)pyrimidin-4(3H)-one. GTP + 4 H2O <=> Formate + 2,5-Diamino-6-(5-phospho-D-ribosylamino)pyrimidin-4(3H)-one + 2 Orthophosphate (R00425, EC 3.5.4.25). Catalysed by GTP cyclohydrolase II: MYCTH_2303043.
  Dihydrofolate <=> Folate. Dihydrofolate + NAD+ <=> Folate + NADH + H+ (R02235, EC 1.5.1.3). Catalysed by dihydrofolate reductase: MYCTH_2303933.
  Folate => Tetrahydrofolate. Tetrahydrofolate + 2 NAD+ <=> Folate + 2 NADH + 2 H+ (R00937, EC 1.5.1.3). Catalysed by dihydrofolate reductase: MYCTH_2303933.
  Tetrahydrofolate <=> THF-L-glutamate. ATP + Tetrahydrofolate + L-Glutamate <=> ADP + Orthophosphate + THF-L-glutamate (R00942, EC 6.3.2.17). Catalysed by folylpolyglutamate synthase: MYCTH_2293954, MYCTH_2049934.
  Folate => Tetrahydrofolate. Tetrahydrofolate + 2 NADP+ <=> Folate + 2 NADPH + 2 H+ (R00940, EC 1.5.1.3). Catalysed by dihydrofolate reductase: MYCTH_2303933.
  Dihydrofolate <=> Folate. Dihydrofolate + NADP+ <=> Folate + NADPH + H+ (R02236, EC 1.5.1.3). Catalysed by dihydrofolate reductase: MYCTH_2303933.
  6-Pyruvoyltetrahydropterin => 6-Lactoyl-5,6,7,8-tetrahydropterin. 6-Lactoyl-5,6,7,8-tetrahydropterin + NADP+ <=> 6-Pyruvoyltetrahydropterin + NADPH + H+ (R04285, EC 1.1.1.184). Catalysed by carbonyl reductase 1: MYCTH_2308099.
  4a-Hydroxytetrahydrobiopterin => Dihydrobiopterin. 4a-Hydroxytetrahydrobiopterin <=> Dihydrobiopterin + H2O (R04734, EC 4.2.1.96). Catalysed by 4a-hydroxytetrahydrobiopterin dehydratase: MYCTH_2299056.
  7,8-Dihydrobiopterin => Tetrahydrobiopterin. Tetrahydrobiopterin + NADP+ <=> 7,8-Dihydrobiopterin + NADPH + H+ (R11765, EC 1.5.1.3). Catalysed by dihydrofolate reductase: MYCTH_2303933.
  Sepiapterin => 7,8-Dihydrobiopterin. 7,8-Dihydrobiopterin + NADP+ <=> Sepiapterin + NADPH + H+ (R02975, EC 1.1.1.184). Catalysed by carbonyl reductase 1: MYCTH_2308099.
  Molybdoenzyme molybdenum cofactor => Thio-molybdenum cofactor. Molybdoenzyme molybdenum cofactor + L-Cysteine + Reduced acceptor + H+ <=> Thio-molybdenum cofactor + L-Alanine + H2O + Acceptor (R11583, EC 2.8.1.9). Catalysed by molybdenum cofactor sulfurtransferase: MYCTH_2294998, MYCTH_2075738.
  Chorismate => 4-Amino-4-deoxychorismate. Chorismate + L-Glutamine <=> 4-Amino-4-deoxychorismate + L-Glutamate (R01716, EC 2.6.1.85). Catalysed by para-aminobenzoate synthetase: MYCTH_2301272.
  4-Amino-4-deoxychorismate => 4-Aminobenzoate. 4-Amino-4-deoxychorismate <=> 4-Aminobenzoate + Pyruvate (R05553, EC 4.1.3.38). Catalysed by 4-amino-4-deoxychorismate lyase: MYCTH_2314842, MYCTH_2302644.
  THF-polyglutamate <=> THF-polyglutamate. ATP + THF-polyglutamate(n) + L-Glutamate <=> ADP + Orthophosphate + THF-polyglutamate(n+1) (R04241, EC 6.3.2.17). Catalysed by folylpolyglutamate synthase: MYCTH_2293954, MYCTH_2049934.
